Transport, Outer Membrane Porin in Thermogemmatispora onikobensis NBRC 111776
Subsystem of EMBL GEMs Thermogemmatispora onikobensis NBRC 111776, a genome-scale metabolic model of Thermogemmatispora onikobensis NBRC 111776. It holds 33 reactions.
The model file names no subsystems; reactions are grouped by the subsystem or pathway that their identifiers have in BiGG, VMH, KEGG or MetaCyc, so a group may be only a fragment of its pathway.

1. 3 hydroxyphenylacetic acid transport via diffusion extracellular to periplasm
   3 Hydroxyphenylacetic acid [extracellular space] <=> 3 Hydroxyphenylacetic acid [periplasm]

2. N-Acetyl-D-glucosamine transport via diffusion (extracellular to periplasm)
   N-Acetyl-D-glucosamine [extracellular space] <=> N-Acetyl-D-glucosamine [periplasm]

3. Agmatine transport via diffusion (extracellular to periplasm)
   Agmatine [extracellular space] <=> Agmatine [periplasm]

4. Arbutin transport via diffusion (extracellular to periplasm)
   Arbutin [extracellular space] => Arbutin [periplasm]

5. L-arginine transport via diffusion (extracellular to periplasm)
   L-Arginine [extracellular space] <=> L-Arginine [periplasm]

6. Calcium (Ca+2) transport via diffusion (extracellular to periplasm), EC 3.6.3.8
   Calcium [extracellular space] <=> Calcium [periplasm]

7. Cadmium (Cd+2) transport via diffusion (extracellular to periplasm)
   Cadmium [extracellular space] <=> Cadmium [periplasm]

8. Citrate transport via diffusion (extracellular to periplasm)
   Citrate [extracellular space] <=> Citrate [periplasm]

9. Copper (Cu+2) transport via diffusion (extracellular to periplasm)
   Cu2+ [extracellular space] <=> Cu2+ [periplasm]

10. L-cysteine transport via diffusion (extracellular to periplasm)
   L-Cysteine [extracellular space] <=> L-Cysteine [periplasm]

11. Decanoate transport via diffusion (extracellular to periplasm)
   Decanoate (n-C10:0) [extracellular space] <=> Decanoate (n-C10:0) [periplasm]

12. D-lactate transport via diffusion (extracellular to periplasm)
   D-Lactate [extracellular space] <=> D-Lactate [periplasm]

13. D-galactose transport via diffusion (extracellular to periplasm)
   D-Galactose [extracellular space] <=> D-Galactose [periplasm]

14. D-galacturonate transport via diffusion (extracellular to periplasm)
   D-Galacturonate [extracellular space] <=> D-Galacturonate [periplasm]

15. Glucose transport via diffusion (extracellular to periplasm)
   D-Glucose [extracellular space] <=> D-Glucose [periplasm]

16. L-glutamate transport via diffusion (extracellular to periplasm)
   L-Glutamate [extracellular space] <=> L-Glutamate [periplasm]

17. Glycerol-3-phosphate transport via diffusion (extracellular to periplasm)
   Glycerol 3-phosphate [extracellular space] <=> Glycerol 3-phosphate [periplasm]

18. H2O transport via diffusion (extracellular to periplasm)
   H2O [extracellular space] <=> H2O [periplasm]
   Genes: none (spontaneous)

19. Citrate transport via diffusion extracellular to periplasm
   Isocitrate [extracellular space] <=> Isocitrate [periplasm]

20. L-isoleucine transport via diffusion (extracellular to periplasm)
   L-Isoleucine [extracellular space] <=> L-Isoleucine [periplasm]

21. Lactose transport via diffusion (extracellular to periplasm)
   Lactose [extracellular space] <=> Lactose [periplasm]

22. L-leucine transport via diffusion (extracellular to periplasm)
   L-Leucine [extracellular space] <=> L-Leucine [periplasm]

23. L-lactate transport via diffusion (extracellular to periplasm)
   L-Lactate [extracellular space] <=> L-Lactate [periplasm]

24. L-lysine transport via diffusion (extracellular to periplasm)
   L-Lysine [extracellular space] <=> L-Lysine [periplasm]

25. Magnesium (Mg+2) transport via diffusion (extracellular to periplasm)
   Magnesium [extracellular space] <=> Magnesium [periplasm]

26. Ammonia transport via diffusion (extracellular to periplasm)
   Ammonium [extracellular space] <=> Ammonium [periplasm]
   Genes: none (spontaneous)

27. Octanoate transport via diffusion (extracellular to periplasm)
   Octanoate (n-C8:0) [extracellular space] <=> Octanoate (n-C8:0) [periplasm]

28. Ribose transport via diffusion (extracellular to periplasm)
   D-Ribose [extracellular space] <=> D-Ribose [periplasm]

29. Shikimate transport via diffusion (extracellular to periplasm)
   Shikimate [extracellular space] <=> Shikimate [periplasm]

30. D-tartrate transport via diffusion (extracellular to periplasm)
   D-tartrate [extracellular space] <=> D-tartrate [periplasm]

31. Uracil transport via diffusion (extracellular to periplasm)
   Uracil [extracellular space] <=> Uracil [periplasm]

32. L-valine transport via diffusion (extracellular to periplasm)
   L-Valine [extracellular space] <=> L-Valine [periplasm]

33. D-xylose transport via diffusion (extracellular to periplasm)
   D-Xylose [extracellular space] <=> D-Xylose [periplasm]